Vitamin B6 metabolism - Methanosarcina barkeri MS
KEGG pathway mby00750
Organism: Methanosarcina barkeri MS (Prokaryotes > Archaea > Methanobacteriota > Methanosarcina)
Genes are placed on KEGG's reference pathway by orthology. The organism may not use every step.
Class: Metabolism > Metabolism of cofactors and vitamins

Reactions:
- 2-Oxo-3-hydroxy-4-phosphobutanoate <=> O-Phospho-4-hydroxy-L-threonine. O-Phospho-4-hydroxy-L-threonine + 2-Oxoglutarate <=> 2-Oxo-3-hydroxy-4-phosphobutanoate + L-Glutamate (R05085, EC 2.6.1.52). Catalysed by phosphoserine aminotransferase: MSBRM_1896.
- D-Ribose 5-phosphate + D-Glyceraldehyde 3-phosphate + L-Glutamine => Pyridoxal phosphate. D-Ribose 5-phosphate + D-Glyceraldehyde 3-phosphate + L-Glutamine <=> Pyridoxal phosphate + L-Glutamate + 3 H2O + Orthophosphate (R10089, EC 4.3.3.6). Catalysed by pyridoxal 5'-phosphate synthase pdxS subunit: MSBRM_1538; pyridoxal 5'-phosphate synthase pdxT subunit: MSBRM_1537.
- O-Phospho-4-hydroxy-L-threonine => 4-Hydroxy-L-threonine. O-Phospho-4-hydroxy-L-threonine + H2O <=> 4-Hydroxy-L-threonine + Orthophosphate (R05086, EC 4.2.3.1). Catalysed by threonine synthase: MSBRM_2454.

Modules complete in this genome:
- Pyridoxal phosphate biosynthesis, R5P + glyceraldehyde-3P + glutamine => pyridoxal-P (M00916)
